Glutathione metabolism in Paraglaciecola hydrolytica

Class: Sulfur metabolism. Proteins placed by automatic annotation (unreviewed entries).

Member: gamma-glutamyltransferase (EC 2.3.2.2); glutathione gamma-glutamate hydrolase (EC 3.4.19.13). Genes: AX660_05130 (A0A136A6F4)
  an N-terminal (5-L-glutamyl)-[peptide] + an alpha-amino acid = 5-L-glutamyl amino acid + an N-terminal L-alpha-aminoacyl-[peptide] [RHEA:23904]
  an S-substituted glutathione + H2O = an S-substituted L-cysteinylglycine + L-glutamate [RHEA:59468]
  glutathione + H2O = L-cysteinylglycine + L-glutamate [RHEA:28807]
Member: glutathione gamma-glutamate hydrolase (EC 3.4.19.13); gamma-glutamyltransferase (EC 2.3.2.2). Genes: AX660_04140 (A0A136A6K6)
  glutathione + H2O = L-cysteinylglycine + L-glutamate [RHEA:28807]
  an N-terminal (5-L-glutamyl)-[peptide] + an alpha-amino acid = 5-L-glutamyl amino acid + an N-terminal L-alpha-aminoacyl-[peptide] [RHEA:23904]
  an S-substituted glutathione + H2O = an S-substituted L-cysteinylglycine + L-glutamate [RHEA:59468]
